Methylamine degradation in Micromonospora eburnea

Class: One-carbon metabolism. Proteins placed by automatic annotation (unreviewed entries).

Other members. Genes: GA0070604_1149 (A0A1C6TW82)
